A KEGG organism pathway
Organism: Ferrigenium kumadai (Prokaryotes > Bacteria > Betaproteobacteria > Ferrigenium)
Derived from the reference map by orthology, which does not show that the pathway is active here.

## Reactions
- 3-Hydroxyanthranilate => Cinnavalininate. 2 3-Hydroxyanthranilate + 4 Oxygen <=> Cinnavalininate + 2 Superoxide + 2 Hydrogen peroxide + 2 H+ (R02670, EC 1.11.1.6). Catalysed by catalase: FGKAn22_11490.
- 2-Oxoadipate => Glutaryl-CoA. 2-Oxoadipate + CoA + NAD+ <=> Glutaryl-CoA + CO2 + NADH + H+ (R01933, EC 1.2.1.-). Catalysed by dihydrolipoyl dehydrogenase: lpdA (FGKAn22_20130); 2-oxoglutarate dehydrogenase E2 component (dihydrolipoamide succinyltransferase): odhB (FGKAn22_13530).

## Compounds on the reference map, across all species
Acetyl-CoA; L-Tryptophan; Anthranilate; 2-Oxoadipate; L-Kynurenine; Indolepyruvate; Acetoacetyl-CoA; Tryptamine; Indole; Glutaryl-CoA; 3-Hydroxyanthranilate; Indole-3-acetaldehyde; 5-Hydroxy-L-tryptophan; Serotonin; Crotonoyl-CoA; Indole-3-acetate; Indole-3-ethanol; N-Acetylserotonin; 7,8-Dihydroxykynurenate; (S)-3-Hydroxybutanoyl-CoA; 7,8-Dihydro-7,8-dihydroxykynurenate; 4-(2-Aminophenyl)-2,4-dioxobutanoate; Melatonin; 4-Hydroxy-2-quinolinecarboxylic acid; 2-Aminophenol; 2-Aminophenoxazin-3-one; N-Acetylisatin; 2-Aminomuconate; N-Acetylindoxyl; Xanthurenic acid; (Indol-3-yl)acetamide; L-Formylkynurenine; 2,3-Dihydroxyindole; Indole-3-acetaldehyde oxime; 3-Indoleacetonitrile; 3-Hydroxy-L-kynurenine; (Indol-3-yl)glycolaldehyde; gamma-Oxalocrotonate; 2-Formylaminobenzaldehyde; Quinolinate; 2-Aminomuconate semialdehyde; 2-Amino-3-carboxymuconate semialdehyde; 5-Hydroxyindoleacetaldehyde; 5-Hydroxyindoleacetate; 3-Hydroxykynurenamine; 4,8-Dihydroxyquinoline; 5-Hydroxykynurenamine; 4,6-Dihydroxyquinoline; Cinnavalininate; 5-(3'-Carboxy-3'-oxopropenyl)-4,6-dihydroxypicolinate; Formyl-N-acetyl-5-methoxykynurenamine; 6-Hydroxymelatonin; 3-Methylindolepyruvate; 4-(2-Amino-3-hydroxyphenyl)-2,4-dioxobutanoate; 5-Hydroxyindolepyruvate; Formyl-5-hydroxykynurenamine; 5-Hydroxy-N-formylkynurenine; 5-Hydroxykynurenine; 4-(2-Amino-5-hydroxyphenyl)-2,4-dioxobutanoate; Formylanthranilate; 5-(2'-Formylethyl)-4,6-dihydroxypicolinate; 5-(2'-Carboxyethyl)-4,6-dihydroxypicolinate; 5-(3'-Carboxy-3'-oxopropyl)-4,6-dihydroxypicolinate; Indoxyl; 5-Methoxytryptamine; 5-Methoxyindoleacetate; 6-Hydroxykynurenate; 8-Methoxykynurenate; 3-Methoxyanthranilate; 5-Hydroxyindoleacetylglycine; 3-Methyldioxyindole; 2-Formaminobenzoylacetate; Glucobrassicin; N-Methylserotonin; N-Methyltryptamine; Skatole; Picolinic acid; Indolylmethylthiohydroximate; Indolylmethyl-desulfoglucosinolate; S-(Indolylmethylthiohydroximoyl)-L-cysteine; N-Hydroxyl-tryptamine; (R)-(Indol-3-yl)lactate; 2-Oxoindole-3-acetate

The pathway described above: Tryptophan metabolism - Ferrigenium kumadai
KEGG pathway fku00380
Class: Metabolism > Amino acid metabolism

## Related pathways
- Glycolysis / Gluconeogenesis; Benzoate degradation; Phenylalanine, tyrosine and tryptophan biosynthesis; Aminobenzoate degradation; Nicotinate and nicotinamide metabolism
